Organism: Nocardiopsis alborubida. Proteins placed by automatic annotation (unreviewed entries).

Sub-pathway: L-serine from 3-phospho-D-glycerate
Step 1 of 3: phosphoglycerate dehydrogenase (EC 1.1.1.95); 2-oxoglutarate reductase (EC 1.1.1.399). Genes: HGB44_20235 (A0A7X6MED5)
  (2R)-3-phosphoglycerate + NAD(+) = 3-phosphooxypyruvate + NADH + H(+) [RHEA:12641]
  (R)-2-hydroxyglutarate + NAD(+) = 2-oxoglutarate + NADH + H(+) [RHEA:49612]
Step 2 of 3: phosphoserine transaminase (EC 2.6.1.52). Genes: serC (HGB44_01940, A0A7X6M8Q3)
  O-phospho-L-serine + 2-oxoglutarate = 3-phosphooxypyruvate + L-glutamate [RHEA:14329]
  4-(phosphooxy)-L-threonine + 2-oxoglutarate = (R)-3-hydroxy-2-oxo-4-phosphooxybutanoate + L-glutamate [RHEA:16573]
Step 3 of 3: phosphoserine phosphatase (EC 3.1.3.3). Genes: serB (HGB44_24085, A0A7X6RSZ3)
  O-phospho-D-serine + H2O = D-serine + phosphate [RHEA:24873]
  O-phospho-L-serine + H2O = L-serine + phosphate [RHEA:21208]

Pathway: L-serine biosynthesis (amino-acid biosynthesis) in Nocardiopsis alborubida.
